# Cell cycle organisation > mitosis and meiosis > meiotic recombination > meiotic crossover > class II interference-insensitive crossover pathway > Holliday junction resolvase (GEN1)

Organism: Utricularia gibba
Source: MapMan bin assignment (PLAZA 5.0)

Genes assigned to this bin (1):
- unitig_0.g1288

Identifier: 13.3.5.5.2.3
Parent bin: Cell cycle organisation > mitosis and meiosis > meiotic recombination > meiotic crossover > class II interference-insensitive crossover pathway
